Pathway: Quorum sensing - Marinitoga aeolica
KEGG pathway maeo02024
Organism: Marinitoga aeolica (Prokaryotes > Bacteria > Thermotogota > Marinitoga)
Genes are placed on KEGG's reference pathway by orthology. The organism may not use every step.
Only part of this genome's gene assignments is listed here.
Class: Cellular Processes > Cellular community - prokaryotes

Genes:
* JRV97_00720: ABC transporter ATP-binding protein [K01995]
* JRV97_01680: ABC transporter ATP-binding protein [K01995]
* JRV97_00715: ABC transporter ATP-binding protein [K01996]
* JRV97_01685: ABC transporter ATP-binding protein [K01996]
* JRV97_00710: branched-chain amino acid ABC transporter permease [K01997]
* JRV97_01670: branched-chain amino acid ABC transporter permease [K01997]
* JRV97_00705: alpha/beta fold hydrolase [K01998]
* JRV97_01675: branched-chain amino acid ABC transporter permease [K01998]
* JRV97_00725: ABC transporter substrate-binding protein [K01999]
* JRV97_01665: ABC transporter substrate-binding protein [K01999]
* JRV97_01255: ABC transporter ATP-binding protein [K02031]
* JRV97_04620: ABC transporter ATP-binding protein [K02031]
* JRV97_08590: ABC transporter ATP-binding protein [K02031]
* JRV97_10685: ABC transporter ATP-binding protein [K02031]
* JRV97_04615: ABC transporter ATP-binding protein [K02032]
* JRV97_08585: ABC transporter ATP-binding protein [K02032]
* JRV97_10680: ABC transporter ATP-binding protein [K02032]
* JRV97_01265: ABC transporter permease [K02033]
* JRV97_04605: ABC transporter permease [K02033]
* JRV97_08600: ABC transporter permease [K02033]
* JRV97_10695: ABC transporter permease [K02033]
* JRV97_01260: ABC transporter permease subunit [K02034]
* JRV97_04600: ABC transporter permease [K02034]
* JRV97_08595: ABC transporter permease [K02034]
* JRV97_10690: ABC transporter permease [K02034]
* JRV97_01270: ABC transporter substrate-binding protein [K02035]
* JRV97_04610: ABC transporter substrate-binding protein [K02035]
* JRV97_08605: peptide ABC transporter substrate-binding protein [K02035]
* JRV97_10700: ABC transporter substrate-binding protein [K02035]
* JRV97_11110: ABC transporter ATP-binding protein [K02052]
* secA (JRV97_06735): preprotein translocase subunit SecA [K03070; EC 7.4.2.8]
* secE (JRV97_07005): preprotein translocase subunit SecE [K03073]
* secG (JRV97_07140): preprotein translocase subunit SecG [K03075]
* secY (JRV97_01995): preprotein translocase subunit SecY [K03076]
* ffh (JRV97_07680): signal recognition particle subunit SRP54 [K03106; EC 3.6.5.4]
* ftsY (JRV97_02445): fused signal recognition particle receptor [K03110]
* yajC (JRV97_07495): preprotein translocase subunit YajC [K03210]
* yidC (JRV97_07785): YidC/Oxa1 family membrane protein insertase [K03217]
* hfq (JRV97_05200): host factor-I protein [K03666]
* ribD (JRV97_00575): diaminohydroxyphosphoribosylaminopyrimidine deaminase / 5-amino-6-(5-phosphoribosylamino)uracil reductase [K11752; EC 3.5.4.26, 1.1.1.193]
